Pathway: Nucleotide excision repair - Borreliella bissettii
KEGG pathway bbs03420
Organism: Borreliella bissettii (Prokaryotes > Bacteria > Spirochaetota > Borreliella)
The steps and any description are KEGG's general ones. This genome's genes are matched to them by orthology.
Only part of this genome's gene assignments is listed here.
Class: Genetic Information Processing > Replication and repair

[Genes]
ligA (BbiDN127_0554): DNA ligase, NAD-dependent [K01972; EC 6.5.1.2]
polA (BbiDN127_0550): DNA polymerase I family protein [K02335; EC 2.7.7.7]
BbiDN127_0341: uvrD\/REP helicase family protein [K03657; EC 5.6.2.4]
BbiDN127_0611: uvrD\/REP helicase family protein [K03657; EC 5.6.2.4]
uvrA (BbiDN127_0852): excinuclease ABC subunit A [K03701]
uvrB (BbiDN127_0851): excinuclease ABC subunit B [K03702]
uvrC (BbiDN127_0459): excinuclease ABC subunit C [K03703]
mfd (BbiDN127_0632): transcription-repair coupling factor [K03723; EC 5.6.2.4]
